MapMan bin: Amino acid metabolism > degradation > branched-chain amino acid > isoleucine
Species: Setaria italica
Database: MapMan bin assignment (PLAZA 5.0)
Identifier: 4.2.7.7
Parent bin: Amino acid metabolism > degradation > branched-chain amino acid
Child terms with annotated genes: Amino acid metabolism > degradation > branched-chain amino acid > isoleucine > 3-hydroxypropionate dehydrogenase (1)

Amino acid metabolism > degradation > branched-chain amino acid > isoleucine > 3-hydroxypropionate dehydrogenase (1):
Seita.4G262700
